5-aminoimidazole ribonucleotide biosynthesis I

Organism: Brachypodium distachyon
Source: BrachypodiumCyc table of 20230103 (computationally predicted pathway/genome database)

Reaction steps:
1. 5-phospho-α-D-ribose 1-diphosphate + L-glutamine + H2O => 5-phospho-β-D-ribosylamine + diphosphate + L-glutamate (EC 2.4.2.14; PRPPAMIDOTRANS-RXN)
   enzyme: amidophosphoribosyltransferase, encoded by Bradi2g24360, Bradi2g56470
2. 5-phospho-β-D-ribosylamine + ATP + glycine => H+ + ADP + phosphate + N1-(5-phospho-β-D-ribosyl)glycinamide (EC 6.3.4.13; GLYRIBONUCSYN-RXN)
   enzyme: phosphoribosylamine—glycine ligase, encoded by Bradi2g16170, Bradi4g21820
3. an N10-formyltetrahydrofolate + N1-(5-phospho-β-D-ribosyl)glycinamide => a tetrahydrofolate + N2-formyl-N1-(5-phospho-β-D-ribosyl)glycinamide + H+ (EC 2.1.2.2; GART-RXN)
   enzyme: phosphoribosylglycinamide formyltransferase, encoded by Bradi3g39640, Bradi5g10310
4. ATP + N2-formyl-N1-(5-phospho-β-D-ribosyl)glycinamide + L-glutamine + H2O => H+ + L-glutamate + ADP + phosphate + 2-(formamido)-N1-(5-phospho-β-D-ribosyl)acetamidine (EC 6.3.5.3; FGAMSYN-RXN)
   enzyme: phosphoribosylformylglycinamide synthetase, encoded by Bradi1g32100, Bradi3g28648, Bradi5g13190
5. ATP + 2-(formamido)-N1-(5-phospho-β-D-ribosyl)acetamidine => H+ + ADP + phosphate + 5-amino-1-(5-phospho-β-D-ribosyl)imidazole (EC 6.3.3.1; AIRS-RXN)
   enzyme: phosphoribosylformylglycinamide cyclo-ligase, encoded by Bradi1g02990

Genes (10): Bradi2g24360, Bradi2g56470, Bradi2g16170, Bradi4g21820, Bradi3g39640, Bradi5g10310, Bradi1g32100, Bradi3g28648, Bradi5g13190, Bradi1g02990

Identifier: PWY-6121
Pathway class: 5-Aminoimidazole Ribonucleotide Biosynthesis
Part of: superpathway of purine nucleotides de novo biosynthesis I
Linked pathways: glycine -> glycine biosynthesis I; 5-amino-1-(5-phospho-β-D-ribosyl)imidazole -> inosine-5'-phosphate biosynthesis I
Evidence in the reference record: experimental

Summary (from the reference record of this pathway):
5-amino-1-(5-phospho-β-D-ribosyl)imidazole (AIR) is a key intermediate in the biosynthesis of purine nocleotides and thiamine. It is synthesized from 5-phospho-α-D-ribose 1-diphosphate (PRPP) in 5 steps, catalyzed by the enzymes amidophosphoribosyl transferase, phosphoribosylamine-glycine ligase, phosphoribosylglycinamide formyltransferase, phosphoribosylformylglycinamide synthetase and phosphoribosylformylglycinamide cyclo-ligase. The pathway is highly conserved among organisms, but its regulation and the organization of the genes encoding the enzymes vary. Regulation of the pathway has been well studied in microbes such as Escherichia coli, Bacillus subtilis and Saccharomyces cerevisiae, but little is known about its regulation in higher eukaryotes [PMID 8938402]. Some organisms, such as the mycoplasmas, do not biosynthesize purine and pyrimidine bases de novo and must rely on salvage pathways [PMID 11737647].
